Histidine metabolism - Pistacia vera (pistachio)
KEGG pathway pvy00340
Organism: Pistacia vera (pistachio) (Eukaryotes > Plants > Eudicots > Sumac family)
The steps and any description are KEGG's general ones. This genome's genes are matched to them by orthology.
Class: Metabolism > Amino acid metabolism

## Histidine biosynthesis, PRPP => histidine (module M00026, complete in this genome)
Step 1: 5-Phospho-alpha-D-ribose 1-diphosphate <=> 1-(5-Phospho-D-ribosyl)-ATP. 1-(5-Phospho-D-ribosyl)-ATP + Diphosphate <=> ATP + 5-Phospho-alpha-D-ribose 1-diphosphate (R01071, EC 2.4.2.17). Catalysed by ATP phosphoribosyltransferase: 116131087.
Step 2: 1-(5-Phospho-D-ribosyl)-ATP => Phosphoribosyl-AMP. 1-(5-Phospho-D-ribosyl)-ATP + H2O <=> Phosphoribosyl-AMP + Diphosphate (R04035, EC 3.6.1.31). Catalysed by phosphoribosyl-AMP cyclohydrolase / phosphoribosyl-ATP pyrophosphohydrolase: 116129805, 116135159, 116141912.
Step 3: Phosphoribosyl-AMP => 5-(5-Phospho-D-ribosylaminoformimino)-1-(5-phosphoribosyl)-imidazole-4-carboxamide. Phosphoribosyl-AMP + H2O <=> 5-(5-Phospho-D-ribosylaminoformimino)-1-(5-phosphoribosyl)-imidazole-4-carboxamide (R04037, EC 3.5.4.19). Catalysed by phosphoribosyl-AMP cyclohydrolase / phosphoribosyl-ATP pyrophosphohydrolase: 116129805, 116135159, 116141912.
Step 4: 5-(5-Phospho-D-ribosylaminoformimino)-1-(5-phosphoribosyl)-imidazole-4-carboxamide <=> N-(5'-Phospho-D-1'-ribulosylformimino)-5-amino-1-(5''-phospho-D-ribosyl)-4-imidazolecarboxamide (R04640, EC 5.3.1.16). Catalysed by phosphoribosylformimino-5-aminoimidazole carboxamide ribotide isomerase: 116132735.
Step 5: N-(5'-Phospho-D-1'-ribulosylformimino)-5-amino-1-(5''-phospho-D-ribosyl)-4-imidazolecarboxamide => D-erythro-1-(Imidazol-4-yl)glycerol 3-phosphate. N-(5'-Phospho-D-1'-ribulosylformimino)-5-amino-1-(5''-phospho-D-ribosyl)-4-imidazolecarboxamide + L-Glutamine <=> D-erythro-1-(Imidazol-4-yl)glycerol 3-phosphate + 1-(5'-Phosphoribosyl)-5-amino-4-imidazolecarboxamide + L-Glutamate (R04558, EC 4.3.2.10). Catalysed by imidazole glycerol-phosphate synthase: 116143242.
Step 6: D-erythro-1-(Imidazol-4-yl)glycerol 3-phosphate => 3-(Imidazol-4-yl)-2-oxopropyl phosphate. D-erythro-1-(Imidazol-4-yl)glycerol 3-phosphate <=> 3-(Imidazol-4-yl)-2-oxopropyl phosphate + H2O (R03457, EC 4.2.1.19). Catalysed by imidazoleglycerol-phosphate dehydratase: 116119691.
Step 7: 3-(Imidazol-4-yl)-2-oxopropyl phosphate <=> L-Histidinol phosphate. L-Histidinol phosphate + 2-Oxoglutarate <=> 3-(Imidazol-4-yl)-2-oxopropyl phosphate + L-Glutamate (R03243, EC 2.6.1.9). Catalysed by histidinol-phosphate aminotransferase: 116146437.
Step 8: L-Histidinol phosphate => L-Histidinol. L-Histidinol phosphate + H2O <=> L-Histidinol + Orthophosphate (R03013, EC 3.1.3.15). Catalysed by inositol-phosphate phosphatase / L-galactose 1-phosphate phosphatase / histidinol-phosphatase: 116110131.
Step 9: L-Histidinol => L-Histidinal. L-Histidinol + NAD+ <=> L-Histidinal + NADH + H+ (R03012, EC 1.1.1.23). Catalysed by histidinol dehydrogenase: 116145920, 116145937.
Step 10: L-Histidinal => L-Histidine. L-Histidinal + H2O + NAD+ <=> L-Histidine + NADH + H+ (R01163, EC 1.1.1.23). Catalysed by histidinol dehydrogenase: 116145920, 116145937.

## Further reactions
  L-Glutamate + L-Cysteine => gamma-L-Glutamyl-L-cysteine. ATP + L-Glutamate + L-Cysteine <=> ADP + Orthophosphate + gamma-L-Glutamyl-L-cysteine (R00894, EC 6.3.2.2). Catalysed by glutamate---cysteine ligase: 116136910, 116136964.
  Imidazole-4-acetaldehyde => Imidazole-4-acetate. Imidazole-4-acetaldehyde + NAD+ + H2O <=> Imidazole-4-acetate + NADH + H+ (R04065, EC 1.2.1.3). Catalysed by aldehyde dehydrogenase (NAD+): 116108488, 116112922, 116118005, 116118956, 116121347, 116122879, 116131598, 116135665; aldehyde dehydrogenase family 7 member A1: 116120273.
  Carnosine => beta-Alanyl-N(pi)-methyl-L-histidine. S-Adenosyl-L-methionine + Carnosine <=> S-Adenosyl-L-homocysteine + beta-Alanyl-N(pi)-methyl-L-histidine (R02144, EC 2.1.1.22). Catalysed by carnosine N-methyltransferase: 116114396.

## Modules complete in this genome
  Histidine biosynthesis, PRPP => histidine (M00026)
